Organism: Sulfitobacter donghicola DSW-25 = KCTC 12864 = JCM 14565. Proteins placed by automatic annotation (unreviewed entries).

Sub-pathway: N(2)-acetyl-L-ornithine from L-glutamate
Step 1 of 4: amino-acid N-acetyltransferase (EC 2.3.1.1); glutamate N-acetyltransferase (EC 2.3.1.35). Genes: argJ (DSW25_01890, A0A073IK46)
  L-glutamate + acetyl-CoA = N-acetyl-L-glutamate + CoA + H(+) [RHEA:24292]
  N(2)-acetyl-L-ornithine + L-glutamate = N-acetyl-L-glutamate + L-ornithine [RHEA:15349]
Step 2 of 4: acetylglutamate kinase (EC 2.7.2.8). Genes: argB (DSW25_13440, A0A073IFY5)
  N-acetyl-L-glutamate + ATP = N-acetyl-L-glutamyl 5-phosphate + ADP [RHEA:14629]
Step 3 of 4: N-acetyl-gamma-glutamyl-phosphate reductase (EC 1.2.1.38). Genes: argC (DSW25_10800, A0A073IIU3)
  N-acetyl-L-glutamate 5-semialdehyde + phosphate + NADP(+) = N-acetyl-L-glutamyl 5-phosphate + NADPH + H(+) [RHEA:21588]
Step 4 of 4: acetylornithine transaminase (EC 2.6.1.11). Genes: argD (DSW25_06105, A0A073IHH9)
  N(2)-acetyl-L-ornithine + 2-oxoglutarate = N-acetyl-L-glutamate 5-semialdehyde + L-glutamate [RHEA:18049]

Sub-pathway: carbamoyl phosphate from bicarbonate
Step 1 of 1: carbamoyl-phosphate synthase (glutamine-hydrolyzing) (EC 6.3.5.5). Genes: carA (DSW25_07505, A0A073IIB2)
  hydrogencarbonate + L-glutamine + 2 ATP + H2O = carbamoyl phosphate + L-glutamate + 2 ADP + phosphate + 2 H(+) [RHEA:18633]
  L-glutamine + H2O = L-glutamate + NH4(+) [RHEA:15889]
Step 1 of 1: carbamoyl-phosphate synthase (glutamine-hydrolyzing) (EC 6.3.5.5); carbamoyl-phosphate synthase (ammonia) (EC 6.3.4.16). Genes: carB (DSW25_14545, A0A073IGC3)
  hydrogencarbonate + L-glutamine + 2 ATP + H2O = carbamoyl phosphate + L-glutamate + 2 ADP + phosphate + 2 H(+) [RHEA:18633]
  hydrogencarbonate + NH4(+) + 2 ATP = carbamoyl phosphate + 2 ADP + phosphate + 2 H(+) [RHEA:18029]

Sub-pathway: L-arginine from L-ornithine and carbamoyl phosphate
Step 2 of 3: argininosuccinate synthase (EC 6.3.4.5). Genes: argG (DSW25_01740, A0A073IK21)
  L-citrulline + L-aspartate + ATP = 2-(N(omega)-L-arginino)succinate + AMP + diphosphate + H(+) [RHEA:10932]
Step 3 of 3: argininosuccinate lyase (EC 4.3.2.1). Genes: argH (DSW25_05730, A0A073IHB5)
  2-(N(omega)-L-arginino)succinate = fumarate + L-arginine [RHEA:24020]

Pathway: L-arginine biosynthesis (amino-acid biosynthesis) in Sulfitobacter donghicola DSW-25 = KCTC 12864 = JCM 14565.
